Coenzyme F420 biosynthesis in Saccharopolyspora gloriosae

Class: Cofactor biosynthesis. Proteins placed by automatic annotation (unreviewed entries).

Member: phosphoenolpyruvate guanylyltransferase (EC 2.7.7.105). Genes: fbiD (BJ969_004582, A0A840NIU7)
  phosphoenolpyruvate + GTP + H(+) = enolpyruvoyl-2-diphospho-5'-guanosine + diphosphate [RHEA:30519]
